EMBL GEMs Bradyrhizobium lablabi GAS499: Alternate Carbon Metabolism
Organism: Bradyrhizobium lablabi GAS499
106 reactions and 122 genes.
The model file names no subsystems; reactions are grouped by the subsystem or pathway that their identifiers have in BiGG, VMH, KEGG or MetaCyc, so a group may be only a fragment of its pathway.

reaction | equation | compartment | EC | gene rule | PMID
2-dehydro-D-gluconate reductase (NADH) | H+ + Nicotinamide adenine dinucleotide - reduced + 2-Dehydro-D-gluconate → D-Gluconate + Nicotinamide adenine dinucleotide | cytosol | - | WP_079543858.1 | -
5-dehydro-D-gluconate reductase | 5-Dehydro-D-gluconate + H+ + Nicotinamide adenine dinucleotide phosphate - reduced ⇌ D-Gluconate + Nicotinamide adenine dinucleotide phosphate | cytosol | 1.1.1.69 | WP_079539089.1 or WP_079540137.1 | -
Gluconokinase | ATP + D-Gluconate → 6-Phospho-D-gluconate + ADP + H+ | cytosol | 2.7.1.12 | WP_079544925.1 | -
2-dehydro-D-gluconate reductase (NADPH) | H+ + Nicotinamide adenine dinucleotide phosphate - reduced + 2-Dehydro-D-gluconate → D-Gluconate + Nicotinamide adenine dinucleotide phosphate | cytosol | 1.1.1.215 | WP_079543858.1 | -
2hh24dd hydratase | H2O + 2-Hydroxyhepta-2-4-dienedioate → 2,4-Dihydroxyhept-2-enedioate | cytosol | - | WP_079537479.1 | -
2,4-dihydroxyhept-2-ene-1,7-dioic acid aldolase | 2,4-Dihydroxyhept-2-enedioate → Pyruvate + Succinic semialdehyde | cytosol | 4.1.2.52 | WP_079537473.1 or (WP_079537473.1 and WP_079542265.1) | -
2-dehydro-3-deoxy-6-phosphogalactonate aldolase | 2-Dehydro-3-deoxy-D-galactonate 6-phosphate ⇌ Glyceraldehyde 3-phosphate + Pyruvate | cytosol | 4.1.2.55 | - | -
Methylisocitrate lyase | Methylisocitrate ⇌ Pyruvate + Succinate | cytosol | 4.1.3.30 | WP_079544342.1 | -
Propanoyl-CoA: succinate CoA-transferase | Propanoyl-CoA + Succinate → Propionate (n-C3:0) + Succinyl-CoA | cytosol | 2.8.3.1 | WP_079537306.1 | -
Acetate-CoA ligase (ADP-forming) | ATP + Coenzyme A + Propionate (n-C3:0) → ADP + Phosphate + Propanoyl-CoA | cytosol | 6.2.1.13 | WP_079545118.1 | -
2-methylcitrate synthase | H2O + Oxaloacetate + Propanoyl-CoA → 2-Methylcitrate + Coenzyme A + H+ | cytosol | 2.3.3.5 | - | -
2-methylcitrate dehydratase | 2-Methylcitrate → Cis-2-Methylaconitate + H2O | cytosol | 4.2.1.79 | - | -
2-methylisocitrate dehydratase | Cis-2-Methylaconitate + H2O ⇌ Methylisocitrate | cytosol | 4.2.1.99 | WP_079540797.1 | -
Phosphate acetyltransferase | Phosphate + Propanoyl-CoA → Coenzyme A + Propanoyl phosphate | cytosol | 2.3.1.8 | - | -
Propionate kinase | ADP + Propanoyl phosphate ⇌ ATP + Propionate (n-C3:0) | cytosol | 2.7.2.15 | WP_079541212.1 or WP_079541250.1 | -
Methylmalonyl-CoA mutase | Succinyl-CoA → (R)-Methylmalonyl-CoA | cytosol | 5.4.99.2 | WP_079537290.1 and WP_079544718.1 | -
Methylmalonyl-CoA epimerase | (R)-Methylmalonyl-CoA ⇌ (S)-Methylmalonyl-CoA | cytosol | 5.1.99.1 | WP_079541200.1 or WP_079544275.1 | -
Methylmalonyl-CoA decarboxylase | H+ + (S)-Methylmalonyl-CoA → CO2 + Propanoyl-CoA | cytosol | 4.1.1.9 | - | -
3-hydroxycinnamate hydroxylase | 3-hydroxycinnamic acid + H+ + Nicotinamide adenine dinucleotide - reduced + O2 → 2,3-dihydroxicinnamic acid + H2O + Nicotinamide adenine dinucleotide | cytosol | 1.14.13.127 | WP_079541183.1 | -
2,3-dihydroxycinnamate 1,2-dioxygenase | 2,3-dihydroxicinnamic acid + O2 → H+ + 2-hydroxy-6-ketononatrienedioate | cytosol | 1.13.11.16 | - | -
2-hydroxy-6-ketononotrienedioate hydrolase | H2O + 2-hydroxy-6-ketononatrienedioate → Fumarate + H+ + 2-Oxopent-4-enoate | cytosol | 3.7.1.14 | WP_079543915.1 | -
2-oxopent-4-enoate hydratase | H2O + 2-Oxopent-4-enoate → 4-Hydroxy-2-oxopentanoate | cytosol | 4.2.1.80 | WP_079537479.1 or WP_079543463.1 | -
3-(3-hydroxy-phenyl)propionate hydroxylase | 3-(3-hydroxy-phenyl)propionate + H+ + Nicotinamide adenine dinucleotide - reduced + O2 → 3-(2,3-Dihydroxyphenyl)propanoate + H2O + Nicotinamide adenine dinucleotide | cytosol | 1.14.13.127 | WP_079541183.1 | -
2,3-dihydroxypheylpropionate 1,2-dioxygenase | 3-(2,3-Dihydroxyphenyl)propanoate + O2 → H+ + 2-Hydroxy-6-oxonona-2,4-diene-1,9-dioate | cytosol | 1.13.11.16 | - | -
2-hydroxy-6-ketonona-2,4-dienedioic acid hydrolase | H2O + 2-Hydroxy-6-oxonona-2,4-diene-1,9-dioate → H+ + 2-Oxopent-4-enoate + Succinate | cytosol | 3.7.1.14 | WP_079543915.1 | -
Arabinose-5-phosphate isomerase | D-Ribulose 5-phosphate ⇌ D-Arabinose 5-phosphate | cytosol | 5.3.1.13 | WP_079542493.1 | -
N-acetylmuramate 6-phosphate hydrolase | N-acetylmuramate 6-phosphate + H2O → N-Acetyl-D-glucosamine 6-phosphate + D-Lactate | cytosol | 4.2.1.126 | WP_079539185.1 | -
N-acetylglucosamine-6-phosphate deacetylase | N-Acetyl-D-glucosamine 6-phosphate + H2O → Acetate + D-Glucosamine 6-phosphate | cytosol | 3.5.1.25 | WP_079543101.1 or WP_079545017.1 | -
Adenosine hydrolase | Adenosine + H2O → Adenine + D-Ribose | cytosol | 3.2.2.8 | WP_079545763.1 | -
Ribokinase | ATP + D-Ribose → ADP + H+ + Alpha-D-Ribose 5-phosphate | cytosol | 2.7.1.15 | WP_079537605.1 or WP_079540171.1 or WP_079544765.1 or WP_079545026.1 | -
Alcohol dehydrogenase (methanol) | Methanol + Nicotinamide adenine dinucleotide ⇌ Formaldehyde + H+ + Nicotinamide adenine dinucleotide - reduced | cytosol | 1.1.1.244 | WP_079539443.1 | -
Alcohol dehydrogenase (glycerol) | D-Glyceraldehyde + H+ + Nicotinamide adenine dinucleotide - reduced ⇌ Glycerol + Nicotinamide adenine dinucleotide | cytosol | 1.1.1.72 | WP_079539606.1 or WP_079541397.1 | -
Glycerol kinase | ATP + Glycerol → ADP + Glycerol 3-phosphate + H+ | cytosol | 2.7.1.30 | WP_079538903.1 | -
Glycerol-3-phosphate dehydrogenase (NADP) | Glycerol 3-phosphate + Nicotinamide adenine dinucleotide phosphate ⇌ Dihydroxyacetone phosphate + H+ + Nicotinamide adenine dinucleotide phosphate - reduced | cytosol | 1.1.1.94 | WP_079545116.1 | -
Alcohol dehydrogenase (butanol) | Nicotinamide adenine dinucleotide + Butanol ⇌ Butanal + H+ + Nicotinamide adenine dinucleotide - reduced | cytosol | 1.1.1, 1.1.1.- | WP_079541397.1 | -
Aldehyde dehydrogenase (butanal, NAD) | Butanal + H2O + Nicotinamide adenine dinucleotide → Butyrate (n-C4:0) + 2 H+ + Nicotinamide adenine dinucleotide - reduced | cytosol | - | WP_079542532.1 | -
Acetyl-CoA:butyrate-CoA transferase | Acetyl-CoA + Butyrate (n-C4:0) → Acetate + Butanoyl-CoA | cytosol | 2.8.3.8 | WP_079541257.1 and WP_079541259.1 | -
Allantoate amidohydrolase | Allantoate + 2 H+ + 2 H2O → CO2 + 2 Ammonium + (-)-Ureidoglycolate | cytosol | 3.5.3.9 | WP_079537712.1 | -
L-fucose isomerase | D Arabinose ⇌ D-Ribulose | cytosol | 5.3.1.3 | WP_079539938.1 | -
L-arabinose isomerase | L-Arabinose ⇌ L-Ribulose | cytosol | 5.3.1.4 | - | -
L-ribulokinase (L-ribulose) | ATP + L-Ribulose → ADP + H+ + L-Ribulose 5-phosphate | cytosol | 2.7.1.16 | - | -
L-ribulose-phosphate 4-epimerase | L-Ribulose 5-phosphate ⇌ D-Xylulose 5-phosphate | cytosol | 5.1.3.4 | WP_079537131.1 | -
Arginine deiminase | L-Arginine + H2O → L-Citrulline + Ammonium | cytosol | 3.5.3.6 | WP_079542056.1 | -
3,5-cyclic-nucleotide phosphodiesterase | H2O + Cyclic diguanosine monophosphate → H+ + 5-Phosphoguanylyl(3->5)guanosine | cytosol | - | WP_079537257.1 or WP_079538320.1 or WP_079538931.1 or WP_079540051.1 or WP_079540087.1 or WP_079541365.1 or WP_079541377.1 or WP_079542564.1 or WP_079542649.1 or WP_079542663.1 or WP_079545160.1 or WP_079545704.1 | -
Cytidine hydrolase | Cytidine + H2O → Cytosine + D-Ribose | cytosol | 3.2.2.8 | WP_079545763.1 | -
2-dehydro-3-deoxygluconokinase | 2-Dehydro-3-deoxy-D-gluconate + ATP → 2-Dehydro-3-deoxy-D-gluconate 6-phosphate + ADP + H+ | cytosol | 2.7.1.45 | WP_079536632.1 | -
Dihydroxyacetone phosphotransferase | Dihydroxyacetone + Phosphoenolpyruvate → Dihydroxyacetone phosphate + Pyruvate | cytosol | 2.7.1.121 | WP_079537150.1 and WP_079537154.1 and WP_079539383.1 and WP_079539874.1 and WP_079544695.1 | -
Deoxyribokinase | ATP + Deoxyribose → 2-Deoxy-D-ribose 5-phosphate + ADP + H+ | cytosol | 2.7.1.15 | WP_079537605.1 or WP_079545026.1 | -
Deoxyribose-phosphate aldolase | 2-Deoxy-D-ribose 5-phosphate → Acetaldehyde + Glyceraldehyde 3-phosphate | cytosol | 4.1.2.4 | - | -
Aldehyde dehydrogenase (acetaldehyde, NAD) | Acetaldehyde + H2O + Nicotinamide adenine dinucleotide → Acetate + 2 H+ + Nicotinamide adenine dinucleotide - reduced | cytosol | 1.2.1.5 | WP_079538535.1 or WP_079542532.1 or WP_079544538.1 or WP_079545682.1 | -
D(-)-tartrate dehydratase | D-tartrate → H2O + Oxaloacetate | cytosol | 4.2.1.81 | WP_079543521.1 | -
Glycerol-2-phosphate phosphatase | Glycerol 2-phosphate + H2O → Glycerol + Phosphate | cytosol | 3.1.3.19 | WP_079538739.1 | -
Galactarate dehydratase | D-Galactarate → 5-Dehydro-4-deoxy-D-glucarate + H2O | cytosol | 4.2.1.42 | WP_079544537.1 | -
5-dehydro-4-deoxyglucarate aldolase | 5-Dehydro-4-deoxy-D-glucarate → 2-Hydroxy-3-oxopropanoate + Pyruvate | cytosol | 4.1.2.20 | WP_079537473.1 | -
Hydroxypyruvate isomerase | Hydroxypyruvate ⇌ 2-Hydroxy-3-oxopropanoate | cytosol | 5.3.1.22 | WP_079537524.1 or WP_079545690.1 | -
Tartronate semialdehyde reductase | 2-Hydroxy-3-oxopropanoate + H+ + Nicotinamide adenine dinucleotide - reduced ⇌ (R)-Glycerate + Nicotinamide adenine dinucleotide | cytosol | 1.1.1.60 | WP_079536234.1 or WP_079542386.1 or WP_079543213.1 or WP_079543700.1 | -
Galactonate dehydratase | D-Galactonate → 2-Dehydro-3-deoxy-D-galactonate + H2O | cytosol | 4.2.1.6 | WP_079539091.1 | -
2-dehydro-3-deoxygalactonokinase | 2-Dehydro-3-deoxy-D-galactonate + ATP → 2-Dehydro-3-deoxy-D-galactonate 6-phosphate + ADP + H+ | cytosol | 2.7.1.58 | - | -
Glucarate dehydratase | D-Glucarate → 5-Dehydro-4-deoxy-D-glucarate + H2O | cytosol | 4.2.1.40 | WP_079544539.1 | -
Hexokinase (D-mannose:ATP) | ATP + D-Mannose → ADP + H+ + D-Mannose 6-phosphate | cytosol | 2.7.1.7 | - | -
Mannose-6-phosphate isomerase | D-Mannose 6-phosphate ⇌ D-Fructose 6-phosphate | cytosol | 5.3.1.8 | WP_079537657.1 or WP_079542234.1 | -
Sorbitol-6-phosphate dehydrogenase | Nicotinamide adenine dinucleotide + D-Sorbitol 6-phosphate ⇌ D-Fructose 6-phosphate + H+ + Nicotinamide adenine dinucleotide - reduced | cytosol | 1.1.1.140 | WP_079541073.1 | -
Phosphomannomutase | D-Mannose 1-phosphate ⇌ D-Mannose 6-phosphate | cytosol | 5.4.2.8 | WP_079540261.1 or WP_079545027.1 | -
Hexokinase (D-fructose:ATP) | ATP + D-Fructose → ADP + D-Fructose 6-phosphate + H+ | cytosol | 2.7.1.4 | WP_079537794.1 | -
Hydroxypyruvate reductase (NADH) | H+ + Hydroxypyruvate + Nicotinamide adenine dinucleotide - reduced → (R)-Glycerate + Nicotinamide adenine dinucleotide | cytosol | 1.1.1.81 | WP_079537136.1 or WP_079537534.1 or WP_079538657.1 or WP_079539475.1 or WP_079540232.1 or WP_079542760.1 or WP_079543858.1 | -
Hydroxypyruvate reductase (NADPH) | H+ + Hydroxypyruvate + Nicotinamide adenine dinucleotide phosphate - reduced → (R)-Glycerate + Nicotinamide adenine dinucleotide phosphate | cytosol | 1.1.1.81 | WP_079537136.1 or WP_079538657.1 or WP_079539475.1 or WP_079543858.1 | -
Ketoinositol reductase | Myo-Inositol + Nicotinamide adenine dinucleotide phosphate ⇌ H+ + Nicotinamide adenine dinucleotide phosphate - reduced + 2-Inosose | cytosol | - | WP_079542520.1 or WP_079543362.1 | -
Lactaldehyde dehydrogenase | H2O + L-Lactaldehyde + Nicotinamide adenine dinucleotide → 2 H+ + L-Lactate + Nicotinamide adenine dinucleotide - reduced | cytosol | 1.2.1.22 | WP_079539606.1 or WP_079542532.1 | -
Lacaldehyde reductase (S-propane-1,2-diol forming) | H+ + L-Lactaldehyde + Nicotinamide adenine dinucleotide - reduced ⇌ (S)-Propane-1,2-diol + Nicotinamide adenine dinucleotide | cytosol | 1.1.1.77 | WP_079541085.1 or WP_079541397.1 | -
Malate decarboxylating oxidoreductase (decarboxylating) | D-Malate + Nicotinamide adenine dinucleotide → CO2 + Nicotinamide adenine dinucleotide - reduced + Pyruvate | cytosol | 1.1.1.83 | WP_079537535.1 or WP_079544779.1 | -
Phenylacetate-CoA ligase | ATP + Coenzyme A + Phenylacetic acid → AMP + Phenylacetyl-CoA + Diphosphate | cytosol | 6.2.1.30 | WP_079537546.1 | -
Ring 1,2-phenylacetyl-CoA epoxidase (NADPH) | H+ + Nicotinamide adenine dinucleotide phosphate - reduced + O2 + Phenylacetyl-CoA → H2O + Nicotinamide adenine dinucleotide phosphate + Ring 1,2-epoxyphenylacetyl-CoA | cytosol | - | - | -
Ring 1,2-epoxyphenylacetyl-CoA isomerase (oxepin-CoA forming) | Ring 1,2-epoxyphenylacetyl-CoA ⇌ 2-oxepin-2(3H)-ylideneacetyl-CoA | cytosol | - | WP_079544747.1 | -
Oxepin-CoA hydrolase/ 3-oxo-5,6-dehydrosuberyl-CoA semialdehyde dehydrogenase (NADP+) | 2-oxepin-2(3H)-ylideneacetyl-CoA + 2 H2O + Nicotinamide adenine dinucleotide phosphate → 3-oxo-5,6-dehydrosuberyl-CoA + 2 H+ + Nicotinamide adenine dinucleotide phosphate - reduced | cytosol | - | WP_079537217.1 | -
3-oxo-5,6-dehydrosuberyl-CoA thiolase | 3-oxo-5,6-dehydrosuberyl-CoA + Coenzyme A → 2,3-dehydroadipyl-CoA + Acetyl-CoA | cytosol | 2.3.1.223 | WP_079542871.1 and WP_079544747.1 | -
2,3-dehydroadipyl-CoA hydratase | 2,3-dehydroadipyl-CoA + H2O ⇌ (3S)-3-Hydroxyadipyl-CoA | cytosol | 4.2.1.17 | WP_079542843.1 or WP_079542872.1 | -
3-hydroxyadipyl-CoA dehydrogenase (NAD+) | (3S)-3-Hydroxyadipyl-CoA + Nicotinamide adenine dinucleotide ⇌ H+ + Nicotinamide adenine dinucleotide - reduced + 3-Oxoadipyl-CoA | cytosol | 1.1.1.35 | WP_079543812.1 | -
Acetyl-CoA:acetoacetyl-CoA transferase | Acetoacetate + Acetyl-CoA → Acetoacetyl-CoA + Acetate | cytosol | 2.8.3.8 | WP_079541257.1 and WP_079541259.1 | -
Acetyl-CoA:hexanoate-CoA transferase | Acetyl-CoA + Hexanoate (n-C6:0) → Acetate + Hexanoyl-CoA (n-C6:0CoA) | cytosol | 2.8.3.8 | WP_079541257.1 and WP_079541259.1 | -
Phosphoglycolate phosphatase | 2-Phosphoglycolate + H2O → Glycolate + Phosphate | cytosol | 3.1.3.18 | WP_079536992.1 or WP_079537802.1 or WP_079542586.1 or WP_079543714.1 | -
Glycolate oxidase | Glycolate + Ubiquinone-8 → Glyoxylate + Ubiquinol-8 | cytosol | - | WP_079544804.1 or (WP_079542595.1 and WP_079542597.1) or (WP_079542595.1 and WP_079542597.1 and WP_079542598.1) | -
Glycolate oxidase | Glycolate + Menaquinone 8 → Glyoxylate + Menaquinol 8 | cytosol | - | WP_079544804.1 or (WP_079542595.1 and WP_079542597.1) or (WP_079542595.1 and WP_079542597.1 and WP_079542598.1) | -
Glycolate oxidase | 2-Demethylmenaquinone 8 + Glycolate → 2-Demethylmenaquinol 8 + Glyoxylate | cytosol | - | WP_079544804.1 or (WP_079542595.1 and WP_079542597.1) or (WP_079542595.1 and WP_079542597.1 and WP_079542598.1) | -
Phosphoglucomutase | D-Glucose 1-phosphate ⇌ D-Glucose 6-phosphate | cytosol | 5.4.2.5 | WP_079535989.1 or WP_079537802.1 or WP_079542711.1 or WP_079542752.1 | -
Alpha,alpha-trehalose-phosphate synthase (UDP-forming) | D-Glucose 6-phosphate + UDPglucose → H+ + Alpha,alpha'-Trehalose 6-phosphate + UDP | cytosol | 2.4.1.15 | WP_079541214.1 | -
Trehalose-6-phosphate hydrolase | H2O + Alpha,alpha'-Trehalose 6-phosphate → D-Glucose 6-phosphate + D-Glucose | cytosol | 3.2.1.93 | WP_079538310.1 | -
Trehalose-phosphatase | H2O + Alpha,alpha'-Trehalose 6-phosphate → Phosphate + Trehalose | cytosol | 3.1.3.12 | WP_079541212.1 or WP_079541214.1 or WP_079541250.1 | -
Maltose trehalose isomerase | Trehalose ⇌ Maltose | cytosol | 5.4.99.16 | WP_079538311.1 | -
Amylomaltase (maltotriose) | Maltose + Maltotriose → D-Glucose + Maltotetraose | cytosol | 2.4.1.25 | WP_079538309.1 | -
Amylomaltase (maltotetraose) | Maltose + Maltotetraose → D-Glucose + Maltopentaose | cytosol | 2.4.1.25 | WP_079538309.1 | -
Amylomaltase (maltopentaose) | Maltose + Maltopentaose → D-Glucose + Maltohexaose | cytosol | 2.4.1.25 | WP_079538309.1 | -
Amylomaltase (maltohexaose) | Maltose + Maltohexaose → D-Glucose + Maltoheptaose | cytosol | 2.4.1.25 | WP_079538309.1 | -
Maltooligosyltrehalose synthase (maltoheptaose) | Maltoheptaose → Maltopentaosyltrehalose | cytosol | - | WP_079538315.1 | -
Maltooligosyltrehalose trehalohydrolase (maltopentaosyltrehalose) | H2O + Maltopentaosyltrehalose → Maltopentaose + Trehalose | cytosol | - | WP_079538314.1 | -
Maltooligosyltrehalose synthase (maltopentaose) | Maltopentaose → Maltotriosyltrehalose | cytosol | - | WP_079538315.1 | -
Maltooligosyltrehalose trehalohydrolase (maltotriosyltrehalose) | H2O + Maltotriosyltrehalose → Maltotriose + Trehalose | cytosol | - | WP_079538314.1 | -
Maltooligosyltrehalose synthase (maltohexaose) | Maltohexaose → Maltotetraosyltrehalose | cytosol | - | WP_079538315.1 | -
Maltooligosyltrehalose trehalohydrolase (maltotetraosyltrehalose) | H2O + Maltotetraosyltrehalose → Maltotetraose + Trehalose | cytosol | - | WP_079538314.1 | -
Maltooligosyltrehalose synthase (maltotetraose) | Maltotetraose → Maltosyltrehalose | cytosol | - | WP_079538315.1 | -
Maltooligosyltrehalose trehalohydrolase (maltosyltrehalose) | H2O + Maltosyltrehalose → Maltose + Trehalose | cytosol | - | WP_079538314.1 | -
Taurine dioxygenase | 2-Oxoglutarate + O2 + Taurine → Aminoacetaldehyde + CO2 + H+ + Sulfite + Succinate | cytosol | 1.14.11.17 | WP_079537190.1 | -
UDPglucose 4-epimerase | UDPglucose ⇌ UDPgalactose | cytosol | 5.1.3.2 | WP_079537094.1 or WP_079537744.1 or WP_079539766.1 or WP_079543337.1 or WP_079545567.1 | -
Uridine hydrolase | H2O + Uridine → D-Ribose + Uracil | cytosol | 3.2.2.3 | WP_079545763.1 | -
3-methyl-2-oxopentanoate dehydrogenase (ferredoxin) | (S)-3-Methyl-2-oxopentanoate + Coenzyme A + Ferredoxin (oxidized form 4:2) ⇌ CO2 + H+ + 2-Methylbutanoyl-CoA + Ferredoxin (reduced form 4:2) | cytosol | - | - | -
Formyl-CoA Transferase | Formyl-CoA + Oxalate ⇌ Formate + Oxalyl-CoA | cytosol | 2.8.3.16 | WP_079543696.1 | -
Oxalyl-CoA decarboxylase | H+ + Oxalyl-CoA → CO2 + Formyl-CoA | cytosol | 4.1.1.8 | WP_079544699.1 | -

Genes: WP_079543858.1, WP_079537479.1, WP_079541183.1, WP_079539089.1, WP_079540137.1, WP_079542493.1, WP_079541257.1, WP_079541259.1, WP_079545118.1, WP_079539185.1, WP_079545763.1, WP_079543101.1, WP_079545017.1, WP_079539443.1, WP_079539606.1, WP_079541397.1, WP_079538535.1, WP_079542532.1, WP_079544538.1, WP_079545682.1, WP_079537712.1, WP_079538309.1, WP_079539938.1, WP_079542056.1, WP_079537257.1, WP_079538320.1, WP_079538931.1, WP_079540051.1, WP_079540087.1, WP_079541365.1, WP_079541377.1, WP_079542564.1, WP_079542649.1, WP_079542663.1, WP_079545160.1, WP_079545704.1, WP_079536632.1, WP_079542843.1, WP_079542872.1, WP_079537150.1, WP_079537154.1, WP_079539383.1, WP_079539874.1, WP_079544695.1, WP_079537473.1, WP_079542265.1, WP_079537605.1, WP_079545026.1, WP_079543521.1, WP_079543696.1, WP_079538739.1, WP_079545116.1, WP_079544537.1, WP_079539091.1, WP_079544539.1, WP_079544804.1, WP_079542595.1, WP_079542597.1, WP_079542598.1, WP_079538903.1, WP_079544925.1, WP_079543812.1, WP_079537794.1, WP_079543915.1, WP_079537524.1, WP_079545690.1, WP_079537136.1, WP_079537534.1, WP_079538657.1, WP_079539475.1, WP_079540232.1, WP_079542760.1, WP_079542520.1, WP_079543362.1, WP_079541085.1, WP_079537535.1, WP_079544779.1, WP_079537657.1, WP_079542234.1, WP_079544342.1, WP_079540797.1, WP_079541200.1, WP_079544275.1, WP_079537290.1, WP_079544718.1, WP_079538314.1, WP_079538315.1, WP_079538311.1, WP_079543463.1, WP_079544699.1, WP_079537217.1, WP_079542871.1, WP_079544747.1, WP_079537546.1, WP_079536992.1, WP_079537802.1, WP_079542586.1, WP_079543714.1, WP_079535989.1, WP_079542711.1, WP_079542752.1, WP_079540261.1, WP_079545027.1, WP_079541212.1, WP_079541250.1, WP_079537306.1, WP_079540171.1, WP_079544765.1, WP_079537131.1, WP_079541073.1, WP_079537190.1, WP_079538310.1, WP_079541214.1, WP_079536234.1, WP_079542386.1, WP_079543213.1, WP_079543700.1, WP_079537094.1, WP_079537744.1, WP_079539766.1, WP_079543337.1, WP_079545567.1